# Lus10011762.g targets (part 1 of 3)

Organism: Linum usitatissimum
Source: PlantRegMap
Method: promoter scan with the factor's binding motif, no further support

Genes with the motif in their promoter (5281):
Lus10000009.g, Lus10000010.g, Lus10000026.g, Lus10000053.g, Lus10000086.g, Lus10000108.g, Lus10000112.g, Lus10000114.g, Lus10000117.g, Lus10000122.g, Lus10000134.g, Lus10000140.g, Lus10000182.g, Lus10000191.g, Lus10000192.g, Lus10000205.g, Lus10000206.g, Lus10000210.g, Lus10000223.g, Lus10000227.g, Lus10000245.g, Lus10000267.g, Lus10000269.g, Lus10000271.g, Lus10000288.g,
Lus10000315.g, Lus10000350.g, Lus10000355.g, Lus10000393.g, Lus10000399.g, Lus10000401.g, Lus10000405.g, Lus10000444.g, Lus10000450.g, Lus10000492.g, Lus10000505.g, Lus10000510.g, Lus10000518.g, Lus10000541.g, Lus10000554.g, Lus10000584.g, Lus10000590.g, Lus10000595.g, Lus10000596.g, Lus10000605.g, Lus10000608.g, Lus10000616.g, Lus10000622.g, Lus10000637.g, Lus10000663.g,
Lus10000665.g, Lus10000668.g, Lus10000670.g, Lus10000673.g, Lus10000675.g, Lus10000679.g, Lus10000681.g, Lus10000687.g, Lus10000693.g, Lus10000699.g, Lus10000705.g, Lus10000708.g, Lus10000724.g, Lus10000730.g, Lus10000731.g, Lus10000733.g, Lus10000754.g, Lus10000773.g, Lus10000776.g, Lus10000780.g, Lus10000787.g, Lus10000789.g, Lus10000793.g, Lus10000799.g, Lus10000800.g,
Lus10000804.g, Lus10000821.g, Lus10000822.g, Lus10000830.g, Lus10000848.g, Lus10000863.g, Lus10000867.g, Lus10000874.g, Lus10000879.g, Lus10000890.g, Lus10000896.g, Lus10000904.g, Lus10000910.g, Lus10000911.g, Lus10000924.g, Lus10000932.g, Lus10000936.g, Lus10000953.g, Lus10000959.g, Lus10000963.g, Lus10000973.g, Lus10000980.g, Lus10000985.g, Lus10000986.g, Lus10000996.g,
Lus10001007.g, Lus10001022.g, Lus10001035.g, Lus10001060.g, Lus10001066.g, Lus10001079.g, Lus10001088.g, Lus10001092.g, Lus10001094.g, Lus10001096.g, Lus10001122.g, Lus10001123.g, Lus10001129.g, Lus10001134.g, Lus10001149.g, Lus10001163.g, Lus10001175.g, Lus10001186.g, Lus10001191.g, Lus10001211.g, Lus10001229.g, Lus10001234.g, Lus10001236.g, Lus10001251.g, Lus10001254.g,
Lus10001257.g, Lus10001260.g, Lus10001264.g, Lus10001266.g, Lus10001267.g, Lus10001269.g, Lus10001271.g, Lus10001293.g, Lus10001304.g, Lus10001310.g, Lus10001312.g, Lus10001314.g, Lus10001319.g, Lus10001320.g, Lus10001329.g, Lus10001333.g, Lus10001338.g, Lus10001339.g, Lus10001359.g, Lus10001363.g, Lus10001375.g, Lus10001380.g, Lus10001382.g, Lus10001384.g, Lus10001391.g,
Lus10001393.g, Lus10001404.g, Lus10001419.g, Lus10001441.g, Lus10001451.g, Lus10001472.g, Lus10001493.g, Lus10001502.g, Lus10001503.g, Lus10001504.g, Lus10001505.g, Lus10001514.g, Lus10001516.g, Lus10001526.g, Lus10001527.g, Lus10001528.g, Lus10001533.g, Lus10001535.g, Lus10001538.g, Lus10001545.g, Lus10001563.g, Lus10001589.g, Lus10001613.g, Lus10001617.g, Lus10001618.g,
Lus10001642.g, Lus10001670.g, Lus10001696.g, Lus10001709.g, Lus10001710.g, Lus10001711.g, Lus10001719.g, Lus10001725.g, Lus10001733.g, Lus10001754.g, Lus10001760.g, Lus10001761.g, Lus10001763.g, Lus10001775.g, Lus10001776.g, Lus10001811.g, Lus10001818.g, Lus10001821.g, Lus10001828.g, Lus10001837.g, Lus10001846.g, Lus10001852.g, Lus10001864.g, Lus10001886.g, Lus10001887.g,
Lus10001895.g, Lus10001900.g, Lus10001909.g, Lus10001911.g, Lus10001915.g, Lus10001917.g, Lus10001961.g, Lus10001962.g, Lus10001966.g, Lus10001977.g, Lus10001979.g, Lus10001981.g, Lus10001984.g, Lus10001988.g, Lus10002023.g, Lus10002050.g, Lus10002061.g, Lus10002069.g, Lus10002077.g, Lus10002084.g, Lus10002086.g, Lus10002088.g, Lus10002098.g, Lus10002106.g, Lus10002108.g,
Lus10002130.g, Lus10002139.g, Lus10002152.g, Lus10002156.g, Lus10002160.g, Lus10002163.g, Lus10002171.g, Lus10002185.g, Lus10002192.g, Lus10002212.g, Lus10002224.g, Lus10002225.g, Lus10002234.g, Lus10002244.g, Lus10002273.g, Lus10002277.g, Lus10002281.g, Lus10002285.g, Lus10002286.g, Lus10002289.g, Lus10002298.g, Lus10002311.g, Lus10002315.g, Lus10002318.g, Lus10002338.g,
Lus10002344.g, Lus10002345.g, Lus10002346.g, Lus10002349.g, Lus10002364.g, Lus10002372.g, Lus10002384.g, Lus10002413.g, Lus10002419.g, Lus10002420.g, Lus10002424.g, Lus10002437.g, Lus10002440.g, Lus10002444.g, Lus10002454.g, Lus10002461.g, Lus10002467.g, Lus10002469.g, Lus10002472.g, Lus10002478.g, Lus10002479.g, Lus10002504.g, Lus10002531.g, Lus10002535.g, Lus10002549.g,
Lus10002559.g, Lus10002560.g, Lus10002575.g, Lus10002586.g, Lus10002592.g, Lus10002594.g, Lus10002612.g, Lus10002613.g, Lus10002641.g, Lus10002642.g, Lus10002643.g, Lus10002652.g, Lus10002657.g, Lus10002663.g, Lus10002664.g, Lus10002679.g, Lus10002681.g, Lus10002689.g, Lus10002698.g, Lus10002710.g, Lus10002724.g, Lus10002725.g, Lus10002737.g, Lus10002750.g, Lus10002751.g,
Lus10002753.g, Lus10002758.g, Lus10002760.g, Lus10002762.g, Lus10002764.g, Lus10002774.g, Lus10002778.g, Lus10002781.g, Lus10002785.g, Lus10002804.g, Lus10002822.g, Lus10002829.g, Lus10002836.g, Lus10002843.g, Lus10002848.g, Lus10002853.g, Lus10002861.g, Lus10002865.g, Lus10002868.g, Lus10002872.g, Lus10002904.g, Lus10002920.g, Lus10002927.g, Lus10002937.g, Lus10002941.g,
Lus10002946.g, Lus10002955.g, Lus10002960.g, Lus10002972.g, Lus10002982.g, Lus10002984.g, Lus10002986.g, Lus10002998.g, Lus10002999.g, Lus10003003.g, Lus10003018.g, Lus10003029.g, Lus10003030.g, Lus10003031.g, Lus10003032.g, Lus10003033.g, Lus10003034.g, Lus10003048.g, Lus10003054.g, Lus10003065.g, Lus10003078.g, Lus10003079.g, Lus10003100.g, Lus10003106.g, Lus10003110.g,
Lus10003123.g, Lus10003141.g, Lus10003146.g, Lus10003150.g, Lus10003180.g, Lus10003189.g, Lus10003199.g, Lus10003200.g, Lus10003207.g, Lus10003209.g, Lus10003231.g, Lus10003235.g, Lus10003256.g, Lus10003259.g, Lus10003269.g, Lus10003279.g, Lus10003293.g, Lus10003296.g, Lus10003301.g, Lus10003317.g, Lus10003322.g, Lus10003326.g, Lus10003327.g, Lus10003339.g, Lus10003367.g,
Lus10003369.g, Lus10003373.g, Lus10003388.g, Lus10003399.g, Lus10003402.g, Lus10003417.g, Lus10003430.g, Lus10003431.g, Lus10003435.g, Lus10003440.g, Lus10003462.g, Lus10003463.g, Lus10003468.g, Lus10003477.g, Lus10003500.g, Lus10003509.g, Lus10003510.g, Lus10003512.g, Lus10003524.g, Lus10003527.g, Lus10003536.g, Lus10003541.g, Lus10003555.g, Lus10003556.g, Lus10003570.g,
Lus10003580.g, Lus10003604.g, Lus10003609.g, Lus10003615.g, Lus10003617.g, Lus10003645.g, Lus10003650.g, Lus10003655.g, Lus10003658.g, Lus10003672.g, Lus10003673.g, Lus10003680.g, Lus10003690.g, Lus10003705.g, Lus10003710.g, Lus10003735.g, Lus10003740.g, Lus10003742.g, Lus10003745.g, Lus10003753.g, Lus10003770.g, Lus10003793.g, Lus10003795.g, Lus10003823.g, Lus10003840.g,
Lus10003845.g, Lus10003849.g, Lus10003851.g, Lus10003853.g, Lus10003866.g, Lus10003872.g, Lus10003874.g, Lus10003898.g, Lus10003902.g, Lus10003905.g, Lus10003906.g, Lus10003912.g, Lus10003917.g, Lus10003918.g, Lus10003938.g, Lus10003950.g, Lus10003958.g, Lus10003959.g, Lus10003966.g, Lus10003974.g, Lus10003981.g, Lus10003990.g, Lus10003992.g, Lus10003996.g, Lus10004008.g,
Lus10004009.g, Lus10004040.g, Lus10004050.g, Lus10004054.g, Lus10004066.g, Lus10004079.g, Lus10004095.g, Lus10004096.g, Lus10004121.g, Lus10004124.g, Lus10004130.g, Lus10004131.g, Lus10004135.g, Lus10004147.g, Lus10004179.g, Lus10004193.g, Lus10004200.g, Lus10004205.g, Lus10004209.g, Lus10004216.g, Lus10004218.g, Lus10004221.g, Lus10004234.g, Lus10004238.g, Lus10004261.g,
Lus10004269.g, Lus10004270.g, Lus10004271.g, Lus10004273.g, Lus10004276.g, Lus10004279.g, Lus10004291.g, Lus10004294.g, Lus10004312.g, Lus10004329.g, Lus10004335.g, Lus10004339.g, Lus10004350.g, Lus10004353.g, Lus10004369.g, Lus10004379.g, Lus10004381.g, Lus10004382.g, Lus10004390.g, Lus10004408.g, Lus10004414.g, Lus10004418.g, Lus10004443.g, Lus10004451.g, Lus10004454.g,
Lus10004460.g, Lus10004461.g, Lus10004463.g, Lus10004475.g, Lus10004502.g, Lus10004504.g, Lus10004505.g, Lus10004509.g, Lus10004520.g, Lus10004523.g, Lus10004537.g, Lus10004543.g, Lus10004555.g, Lus10004571.g, Lus10004572.g, Lus10004579.g, Lus10004588.g, Lus10004592.g, Lus10004594.g, Lus10004612.g, Lus10004619.g, Lus10004622.g, Lus10004625.g, Lus10004628.g, Lus10004633.g,
Lus10004635.g, Lus10004639.g, Lus10004644.g, Lus10004654.g, Lus10004678.g, Lus10004711.g, Lus10004733.g, Lus10004738.g, Lus10004748.g, Lus10004757.g, Lus10004764.g, Lus10004766.g, Lus10004790.g, Lus10004791.g, Lus10004806.g, Lus10004842.g, Lus10004854.g, Lus10004858.g, Lus10004860.g, Lus10004866.g, Lus10004889.g, Lus10004914.g, Lus10004915.g, Lus10004937.g, Lus10004938.g,
Lus10004950.g, Lus10004954.g, Lus10004965.g, Lus10004971.g, Lus10004972.g, Lus10004978.g, Lus10004997.g, Lus10004998.g, Lus10005011.g, Lus10005012.g, Lus10005019.g, Lus10005025.g, Lus10005033.g, Lus10005039.g, Lus10005046.g, Lus10005067.g, Lus10005068.g, Lus10005077.g, Lus10005094.g, Lus10005106.g, Lus10005108.g, Lus10005116.g, Lus10005118.g, Lus10005124.g, Lus10005128.g,
Lus10005145.g, Lus10005154.g, Lus10005172.g, Lus10005177.g, Lus10005180.g, Lus10005187.g, Lus10005190.g, Lus10005195.g, Lus10005212.g, Lus10005228.g, Lus10005244.g, Lus10005257.g, Lus10005279.g, Lus10005282.g, Lus10005342.g, Lus10005352.g, Lus10005356.g, Lus10005357.g, Lus10005359.g, Lus10005364.g, Lus10005365.g, Lus10005382.g, Lus10005389.g, Lus10005392.g, Lus10005398.g,
Lus10005404.g, Lus10005408.g, Lus10005430.g, Lus10005432.g, Lus10005434.g, Lus10005449.g, Lus10005459.g, Lus10005469.g, Lus10005497.g, Lus10005498.g, Lus10005502.g, Lus10005503.g, Lus10005523.g, Lus10005536.g, Lus10005537.g, Lus10005542.g, Lus10005543.g, Lus10005549.g, Lus10005555.g, Lus10005569.g, Lus10005576.g, Lus10005579.g, Lus10005583.g, Lus10005596.g, Lus10005603.g,
Lus10005605.g, Lus10005617.g, Lus10005645.g, Lus10005646.g, Lus10005664.g, Lus10005678.g, Lus10005683.g, Lus10005687.g, Lus10005691.g, Lus10005700.g, Lus10005702.g, Lus10005707.g, Lus10005709.g, Lus10005711.g, Lus10005715.g, Lus10005724.g, Lus10005730.g, Lus10005766.g, Lus10005772.g, Lus10005798.g, Lus10005802.g, Lus10005807.g, Lus10005808.g, Lus10005813.g, Lus10005820.g,
Lus10005843.g, Lus10005846.g, Lus10005848.g, Lus10005851.g, Lus10005875.g, Lus10005880.g, Lus10005894.g, Lus10005900.g, Lus10005921.g, Lus10005932.g, Lus10005937.g, Lus10005938.g, Lus10005941.g, Lus10005948.g, Lus10005955.g, Lus10005964.g, Lus10005989.g, Lus10006002.g, Lus10006004.g, Lus10006009.g, Lus10006019.g, Lus10006021.g, Lus10006023.g, Lus10006047.g, Lus10006066.g,
Lus10006089.g, Lus10006091.g, Lus10006093.g, Lus10006103.g, Lus10006105.g, Lus10006127.g, Lus10006133.g, Lus10006135.g, Lus10006143.g, Lus10006147.g, Lus10006149.g, Lus10006154.g, Lus10006162.g, Lus10006172.g, Lus10006177.g, Lus10006179.g, Lus10006204.g, Lus10006212.g, Lus10006215.g, Lus10006237.g, Lus10006238.g, Lus10006254.g, Lus10006284.g, Lus10006295.g, Lus10006304.g,
Lus10006321.g, Lus10006323.g, Lus10006344.g, Lus10006361.g, Lus10006372.g, Lus10006385.g, Lus10006390.g, Lus10006391.g, Lus10006399.g, Lus10006411.g, Lus10006420.g, Lus10006424.g, Lus10006429.g, Lus10006448.g, Lus10006460.g, Lus10006468.g, Lus10006482.g, Lus10006491.g, Lus10006497.g, Lus10006499.g, Lus10006501.g, Lus10006503.g, Lus10006522.g, Lus10006528.g, Lus10006538.g,
Lus10006547.g, Lus10006571.g, Lus10006579.g, Lus10006587.g, Lus10006602.g, Lus10006610.g, Lus10006628.g, Lus10006637.g, Lus10006640.g, Lus10006652.g, Lus10006664.g, Lus10006670.g, Lus10006676.g, Lus10006683.g, Lus10006684.g, Lus10006685.g, Lus10006693.g, Lus10006713.g, Lus10006717.g, Lus10006720.g, Lus10006721.g, Lus10006730.g, Lus10006738.g, Lus10006744.g, Lus10006749.g,
Lus10006766.g, Lus10006767.g, Lus10006769.g, Lus10006771.g, Lus10006775.g, Lus10006779.g, Lus10006792.g, Lus10006799.g, Lus10006804.g, Lus10006813.g, Lus10006818.g, Lus10006839.g, Lus10006843.g, Lus10006856.g, Lus10006864.g, Lus10006865.g, Lus10006868.g, Lus10006874.g, Lus10006898.g, Lus10006900.g, Lus10006911.g, Lus10006912.g, Lus10006945.g, Lus10006958.g, Lus10006973.g,
Lus10006986.g, Lus10006987.g, Lus10006988.g, Lus10006989.g, Lus10007014.g, Lus10007017.g, Lus10007021.g, Lus10007028.g, Lus10007029.g, Lus10007075.g, Lus10007076.g, Lus10007090.g, Lus10007092.g, Lus10007101.g, Lus10007126.g, Lus10007138.g, Lus10007143.g, Lus10007147.g, Lus10007167.g, Lus10007171.g, Lus10007192.g, Lus10007200.g, Lus10007205.g, Lus10007206.g, Lus10007217.g,
Lus10007218.g, Lus10007220.g, Lus10007228.g, Lus10007232.g, Lus10007237.g, Lus10007241.g, Lus10007244.g, Lus10007265.g, Lus10007270.g, Lus10007274.g, Lus10007280.g, Lus10007282.g, Lus10007287.g, Lus10007292.g, Lus10007294.g, Lus10007298.g, Lus10007309.g, Lus10007316.g, Lus10007341.g, Lus10007365.g, Lus10007366.g, Lus10007385.g, Lus10007400.g, Lus10007409.g, Lus10007412.g,
Lus10007418.g, Lus10007425.g, Lus10007431.g, Lus10007441.g, Lus10007446.g, Lus10007450.g, Lus10007461.g, Lus10007465.g, Lus10007466.g, Lus10007475.g, Lus10007490.g, Lus10007495.g, Lus10007500.g, Lus10007502.g, Lus10007503.g, Lus10007504.g, Lus10007507.g, Lus10007513.g, Lus10007517.g, Lus10007520.g, Lus10007521.g, Lus10007532.g, Lus10007563.g, Lus10007581.g, Lus10007582.g,
Lus10007584.g, Lus10007585.g, Lus10007586.g, Lus10007587.g, Lus10007588.g, Lus10007594.g, Lus10007613.g, Lus10007630.g, Lus10007633.g, Lus10007636.g, Lus10007642.g, Lus10007645.g, Lus10007649.g, Lus10007663.g, Lus10007664.g, Lus10007671.g, Lus10007678.g, Lus10007679.g, Lus10007689.g, Lus10007709.g, Lus10007714.g, Lus10007717.g, Lus10007719.g, Lus10007720.g, Lus10007759.g,
Lus10007762.g, Lus10007799.g, Lus10007817.g, Lus10007819.g, Lus10007821.g, Lus10007855.g, Lus10007859.g, Lus10007860.g, Lus10007861.g, Lus10007865.g, Lus10007866.g, Lus10007873.g, Lus10007879.g, Lus10007881.g, Lus10007883.g, Lus10007885.g, Lus10007901.g, Lus10007907.g, Lus10007913.g, Lus10007921.g, Lus10007923.g, Lus10007941.g, Lus10007944.g, Lus10007946.g, Lus10007950.g,
Lus10007952.g, Lus10007955.g, Lus10007960.g, Lus10007965.g, Lus10007998.g, Lus10008007.g, Lus10008015.g, Lus10008031.g, Lus10008050.g, Lus10008073.g, Lus10008075.g, Lus10008076.g, Lus10008082.g, Lus10008086.g, Lus10008087.g, Lus10008101.g, Lus10008110.g, Lus10008112.g, Lus10008113.g, Lus10008114.g, Lus10008118.g, Lus10008126.g, Lus10008128.g, Lus10008144.g, Lus10008151.g,
Lus10008183.g, Lus10008184.g, Lus10008194.g, Lus10008202.g, Lus10008212.g, Lus10008217.g, Lus10008219.g, Lus10008222.g, Lus10008225.g, Lus10008228.g, Lus10008233.g, Lus10008234.g, Lus10008267.g, Lus10008284.g, Lus10008302.g, Lus10008316.g, Lus10008329.g, Lus10008340.g, Lus10008363.g, Lus10008364.g, Lus10008383.g, Lus10008390.g, Lus10008393.g, Lus10008396.g, Lus10008401.g,
Lus10008405.g, Lus10008418.g, Lus10008419.g, Lus10008446.g, Lus10008462.g, Lus10008466.g, Lus10008475.g, Lus10008493.g, Lus10008495.g, Lus10008499.g, Lus10008507.g, Lus10008508.g, Lus10008509.g, Lus10008521.g, Lus10008531.g, Lus10008542.g, Lus10008556.g, Lus10008566.g, Lus10008568.g, Lus10008595.g, Lus10008614.g, Lus10008626.g, Lus10008629.g, Lus10008632.g, Lus10008638.g,
Lus10008642.g, Lus10008660.g, Lus10008661.g, Lus10008668.g, Lus10008684.g, Lus10008693.g, Lus10008700.g, Lus10008705.g, Lus10008715.g, Lus10008718.g, Lus10008719.g, Lus10008720.g, Lus10008734.g, Lus10008736.g, Lus10008739.g, Lus10008745.g, Lus10008770.g, Lus10008782.g, Lus10008800.g, Lus10008801.g, Lus10008810.g, Lus10008821.g, Lus10008845.g, Lus10008853.g, Lus10008862.g,
Lus10008863.g, Lus10008864.g, Lus10008870.g, Lus10008872.g, Lus10008873.g, Lus10008882.g, Lus10008887.g, Lus10008889.g, Lus10008908.g, Lus10008910.g, Lus10008913.g, Lus10008915.g, Lus10008919.g, Lus10008938.g, Lus10008940.g, Lus10008950.g, Lus10008951.g, Lus10008972.g, Lus10008977.g, Lus10008990.g, Lus10009005.g, Lus10009017.g, Lus10009022.g, Lus10009027.g, Lus10009028.g,
Lus10009044.g, Lus10009075.g, Lus10009077.g, Lus10009082.g, Lus10009083.g, Lus10009084.g, Lus10009099.g, Lus10009115.g, Lus10009131.g, Lus10009133.g, Lus10009149.g, Lus10009151.g, Lus10009153.g, Lus10009168.g, Lus10009169.g, Lus10009180.g, Lus10009190.g, Lus10009227.g, Lus10009232.g, Lus10009254.g, Lus10009266.g, Lus10009288.g, Lus10009298.g, Lus10009310.g, Lus10009312.g,
Lus10009318.g, Lus10009325.g, Lus10009339.g, Lus10009349.g, Lus10009357.g, Lus10009360.g, Lus10009370.g, Lus10009371.g, Lus10009374.g, Lus10009378.g, Lus10009391.g, Lus10009400.g, Lus10009411.g, Lus10009428.g, Lus10009429.g, Lus10009436.g, Lus10009451.g, Lus10009475.g, Lus10009491.g, Lus10009500.g, Lus10009501.g, Lus10009505.g, Lus10009514.g, Lus10009533.g, Lus10009540.g,
Lus10009543.g, Lus10009544.g, Lus10009557.g, Lus10009564.g, Lus10009572.g, Lus10009575.g, Lus10009609.g, Lus10009610.g, Lus10009615.g, Lus10009618.g, Lus10009619.g, Lus10009639.g, Lus10009653.g, Lus10009658.g, Lus10009667.g, Lus10009670.g, Lus10009685.g, Lus10009691.g, Lus10009692.g, Lus10009695.g, Lus10009715.g, Lus10009718.g, Lus10009741.g, Lus10009745.g, Lus10009753.g,
Lus10009761.g, Lus10009765.g, Lus10009782.g, Lus10009801.g, Lus10009804.g, Lus10009809.g, Lus10009813.g, Lus10009815.g, Lus10009832.g, Lus10009834.g, Lus10009841.g, Lus10009842.g, Lus10009844.g, Lus10009845.g, Lus10009855.g, Lus10009863.g, Lus10009869.g, Lus10009876.g, Lus10009877.g, Lus10009896.g, Lus10009906.g, Lus10009910.g, Lus10009919.g, Lus10009921.g, Lus10009925.g,
Lus10009928.g, Lus10009930.g, Lus10009931.g, Lus10009933.g, Lus10009950.g, Lus10009959.g, Lus10009964.g, Lus10009994.g, Lus10009998.g, Lus10009999.g, Lus10010005.g, Lus10010013.g, Lus10010019.g, Lus10010020.g, Lus10010021.g, Lus10010023.g, Lus10010027.g, Lus10010041.g, Lus10010068.g, Lus10010071.g, Lus10010074.g, Lus10010086.g, Lus10010090.g, Lus10010094.g, Lus10010098.g,
Lus10010106.g, Lus10010107.g, Lus10010108.g, Lus10010112.g, Lus10010114.g, Lus10010116.g, Lus10010123.g, Lus10010128.g, Lus10010133.g, Lus10010134.g, Lus10010145.g, Lus10010160.g, Lus10010162.g, Lus10010177.g, Lus10010182.g, Lus10010187.g, Lus10010188.g, Lus10010193.g, Lus10010194.g, Lus10010200.g, Lus10010205.g, Lus10010208.g, Lus10010225.g, Lus10010228.g, Lus10010245.g,
Lus10010248.g, Lus10010256.g, Lus10010262.g, Lus10010269.g, Lus10010283.g, Lus10010284.g, Lus10010285.g, Lus10010286.g, Lus10010303.g, Lus10010335.g, Lus10010342.g, Lus10010343.g, Lus10010353.g, Lus10010361.g, Lus10010362.g, Lus10010383.g, Lus10010395.g, Lus10010414.g, Lus10010415.g, Lus10010431.g, Lus10010438.g, Lus10010446.g, Lus10010447.g, Lus10010453.g, Lus10010462.g,
Lus10010484.g, Lus10010490.g, Lus10010499.g, Lus10010503.g, Lus10010514.g, Lus10010529.g, Lus10010536.g, Lus10010537.g, Lus10010549.g, Lus10010550.g, Lus10010568.g, Lus10010580.g, Lus10010589.g, Lus10010598.g, Lus10010601.g, Lus10010615.g, Lus10010630.g, Lus10010639.g, Lus10010651.g, Lus10010678.g, Lus10010692.g, Lus10010693.g, Lus10010694.g, Lus10010695.g, Lus10010700.g,
Lus10010702.g, Lus10010709.g, Lus10010711.g, Lus10010715.g, Lus10010748.g, Lus10010781.g, Lus10010791.g, Lus10010794.g, Lus10010821.g, Lus10010824.g, Lus10010858.g, Lus10010863.g, Lus10010869.g, Lus10010895.g, Lus10010900.g, Lus10010909.g, Lus10010918.g, Lus10010922.g, Lus10010925.g, Lus10010936.g, Lus10010940.g, Lus10010942.g, Lus10010951.g, Lus10010954.g, Lus10010973.g,
Lus10010978.g, Lus10010998.g, Lus10010999.g, Lus10011005.g, Lus10011016.g, Lus10011020.g, Lus10011022.g, Lus10011027.g, Lus10011040.g, Lus10011054.g, Lus10011058.g, Lus10011062.g, Lus10011068.g, Lus10011075.g, Lus10011076.g, Lus10011078.g, Lus10011084.g, Lus10011094.g, Lus10011106.g, Lus10011115.g, Lus10011117.g, Lus10011120.g, Lus10011132.g, Lus10011135.g, Lus10011145.g,
Lus10011146.g, Lus10011153.g, Lus10011154.g, Lus10011173.g, Lus10011180.g, Lus10011182.g, Lus10011206.g, Lus10011209.g, Lus10011215.g, Lus10011224.g, Lus10011232.g, Lus10011235.g, Lus10011236.g, Lus10011237.g, Lus10011266.g, Lus10011270.g, Lus10011280.g, Lus10011281.g, Lus10011297.g, Lus10011300.g, Lus10011328.g, Lus10011333.g, Lus10011344.g, Lus10011350.g, Lus10011351.g,
Lus10011356.g, Lus10011364.g, Lus10011367.g, Lus10011374.g, Lus10011391.g, Lus10011407.g, Lus10011408.g, Lus10011409.g, Lus10011430.g, Lus10011479.g, Lus10011482.g, Lus10011500.g, Lus10011502.g, Lus10011506.g, Lus10011518.g, Lus10011529.g, Lus10011531.g, Lus10011538.g, Lus10011539.g, Lus10011556.g, Lus10011572.g, Lus10011575.g, Lus10011587.g, Lus10011606.g, Lus10011610.g,
Lus10011617.g, Lus10011620.g, Lus10011621.g, Lus10011660.g, Lus10011674.g, Lus10011680.g, Lus10011693.g, Lus10011696.g, Lus10011705.g, Lus10011709.g, Lus10011718.g, Lus10011730.g, Lus10011737.g, Lus10011745.g, Lus10011749.g, Lus10011753.g, Lus10011760.g, Lus10011785.g, Lus10011794.g, Lus10011804.g, Lus10011830.g, Lus10011851.g, Lus10011859.g, Lus10011860.g, Lus10011862.g,
Lus10011887.g, Lus10011888.g, Lus10011895.g, Lus10011910.g, Lus10011911.g, Lus10011918.g, Lus10011947.g, Lus10011954.g, Lus10011960.g, Lus10011967.g, Lus10011987.g, Lus10011988.g, Lus10011993.g, Lus10011999.g, Lus10012007.g, Lus10012011.g, Lus10012021.g, Lus10012022.g, Lus10012030.g, Lus10012032.g, Lus10012033.g, Lus10012042.g, Lus10012044.g, Lus10012046.g, Lus10012055.g,
Lus10012058.g, Lus10012065.g, Lus10012070.g, Lus10012071.g, Lus10012084.g, Lus10012089.g, Lus10012093.g, Lus10012095.g, Lus10012098.g, Lus10012105.g, Lus10012122.g, Lus10012131.g, Lus10012132.g, Lus10012141.g, Lus10012153.g, Lus10012157.g, Lus10012158.g, Lus10012160.g, Lus10012162.g, Lus10012165.g, Lus10012181.g, Lus10012182.g, Lus10012212.g, Lus10012217.g, Lus10012218.g,
Lus10012219.g, Lus10012224.g, Lus10012234.g, Lus10012266.g, Lus10012272.g, Lus10012273.g, Lus10012274.g, Lus10012275.g, Lus10012298.g, Lus10012312.g, Lus10012316.g, Lus10012319.g, Lus10012326.g, Lus10012344.g, Lus10012360.g, Lus10012366.g, Lus10012369.g, Lus10012371.g, Lus10012388.g, Lus10012391.g, Lus10012400.g, Lus10012410.g, Lus10012415.g, Lus10012418.g, Lus10012460.g,
Lus10012465.g, Lus10012484.g, Lus10012500.g, Lus10012503.g, Lus10012509.g, Lus10012524.g, Lus10012526.g, Lus10012527.g, Lus10012531.g, Lus10012537.g, Lus10012573.g, Lus10012591.g, Lus10012596.g, Lus10012605.g, Lus10012610.g, Lus10012611.g, Lus10012612.g, Lus10012617.g, Lus10012628.g, Lus10012635.g, Lus10012638.g, Lus10012642.g, Lus10012648.g, Lus10012649.g, Lus10012651.g,
Lus10012653.g, Lus10012657.g, Lus10012664.g, Lus10012670.g, Lus10012673.g, Lus10012676.g, Lus10012678.g, Lus10012693.g, Lus10012694.g, Lus10012705.g, Lus10012723.g, Lus10012725.g, Lus10012726.g, Lus10012733.g, Lus10012734.g, Lus10012737.g, Lus10012751.g, Lus10012752.g, Lus10012765.g, Lus10012766.g, Lus10012768.g, Lus10012775.g, Lus10012783.g, Lus10012794.g, Lus10012799.g,
Lus10012804.g, Lus10012805.g, Lus10012814.g, Lus10012823.g, Lus10012824.g, Lus10012826.g, Lus10012827.g, Lus10012834.g, Lus10012845.g, Lus10012847.g, Lus10012856.g, Lus10012861.g, Lus10012863.g, Lus10012870.g, Lus10012877.g, Lus10012879.g, Lus10012884.g, Lus10012888.g, Lus10012895.g, Lus10012896.g, Lus10012909.g, Lus10012911.g, Lus10012929.g, Lus10012944.g, Lus10012955.g,
Lus10012959.g, Lus10012961.g, Lus10012970.g, Lus10012982.g, Lus10012987.g, Lus10013014.g, Lus10013028.g, Lus10013043.g, Lus10013067.g, Lus10013085.g, Lus10013091.g, Lus10013114.g, Lus10013119.g, Lus10013123.g, Lus10013133.g, Lus10013138.g, Lus10013148.g, Lus10013152.g, Lus10013163.g, Lus10013181.g, Lus10013187.g, Lus10013191.g, Lus10013198.g, Lus10013212.g, Lus10013213.g,
Lus10013214.g, Lus10013215.g, Lus10013221.g, Lus10013228.g, Lus10013231.g, Lus10013248.g, Lus10013250.g, Lus10013251.g, Lus10013267.g, Lus10013270.g, Lus10013279.g, Lus10013287.g, Lus10013288.g, Lus10013309.g, Lus10013316.g, Lus10013325.g, Lus10013327.g, Lus10013331.g, Lus10013339.g, Lus10013344.g, Lus10013345.g, Lus10013347.g, Lus10013350.g, Lus10013352.g, Lus10013355.g,
Lus10013375.g, Lus10013386.g, Lus10013389.g, Lus10013392.g, Lus10013422.g, Lus10013438.g, Lus10013449.g, Lus10013451.g, Lus10013470.g, Lus10013476.g, Lus10013481.g, Lus10013482.g, Lus10013486.g, Lus10013488.g, Lus10013496.g, Lus10013500.g, Lus10013510.g, Lus10013519.g, Lus10013559.g, Lus10013578.g, Lus10013589.g, Lus10013593.g, Lus10013597.g, Lus10013609.g, Lus10013618.g,
Lus10013641.g, Lus10013642.g, Lus10013654.g, Lus10013657.g, Lus10013660.g, Lus10013669.g, Lus10013674.g, Lus10013676.g, Lus10013679.g, Lus10013681.g, Lus10013687.g, Lus10013689.g, Lus10013692.g, Lus10013712.g, Lus10013715.g, Lus10013717.g, Lus10013728.g, Lus10013730.g, Lus10013741.g, Lus10013753.g, Lus10013756.g, Lus10013791.g, Lus10013793.g, Lus10013808.g, Lus10013812.g,
Lus10013819.g, Lus10013824.g, Lus10013829.g, Lus10013832.g, Lus10013834.g, Lus10013835.g, Lus10013842.g, Lus10013849.g, Lus10013850.g, Lus10013860.g, Lus10013864.g, Lus10013874.g, Lus10013884.g, Lus10013888.g, Lus10013893.g, Lus10013894.g, Lus10013895.g, Lus10013917.g, Lus10013931.g, Lus10013941.g, Lus10013951.g, Lus10013956.g, Lus10013959.g, Lus10013979.g, Lus10013980.g,
Lus10013983.g, Lus10013993.g, Lus10014001.g, Lus10014004.g, Lus10014005.g, Lus10014017.g, Lus10014024.g, Lus10014027.g, Lus10014037.g, Lus10014042.g, Lus10014049.g, Lus10014063.g, Lus10014082.g, Lus10014099.g, Lus10014112.g, Lus10014125.g, Lus10014139.g, Lus10014141.g, Lus10014155.g, Lus10014158.g, Lus10014182.g, Lus10014184.g, Lus10014185.g, Lus10014198.g, Lus10014205.g,
Lus10014223.g, Lus10014229.g, Lus10014232.g, Lus10014233.g, Lus10014234.g, Lus10014238.g, Lus10014242.g, Lus10014250.g, Lus10014253.g, Lus10014258.g, Lus10014260.g, Lus10014262.g, Lus10014267.g, Lus10014276.g, Lus10014282.g, Lus10014286.g, Lus10014287.g, Lus10014288.g, Lus10014294.g, Lus10014300.g, Lus10014321.g, Lus10014322.g, Lus10014323.g, Lus10014336.g, Lus10014342.g,
Lus10014344.g, Lus10014346.g, Lus10014368.g, Lus10014372.g, Lus10014374.g, Lus10014377.g, Lus10014378.g, Lus10014388.g, Lus10014389.g, Lus10014401.g, Lus10014413.g, Lus10014424.g, Lus10014428.g, Lus10014433.g, Lus10014438.g, Lus10014441.g, Lus10014444.g, Lus10014455.g, Lus10014456.g, Lus10014464.g, Lus10014471.g, Lus10014473.g, Lus10014482.g, Lus10014486.g, Lus10014491.g,
Lus10014495.g, Lus10014532.g, Lus10014535.g, Lus10014544.g, Lus10014547.g, Lus10014552.g, Lus10014553.g, Lus10014556.g, Lus10014563.g, Lus10014564.g, Lus10014566.g, Lus10014567.g, Lus10014568.g, Lus10014571.g, Lus10014574.g, Lus10014582.g, Lus10014598.g, Lus10014602.g, Lus10014607.g, Lus10014617.g, Lus10014621.g, Lus10014636.g, Lus10014644.g, Lus10014649.g, Lus10014652.g,
Lus10014660.g, Lus10014677.g, Lus10014678.g, Lus10014679.g, Lus10014682.g, Lus10014698.g, Lus10014699.g, Lus10014710.g, Lus10014716.g, Lus10014739.g, Lus10014749.g, Lus10014751.g, Lus10014757.g, Lus10014760.g, Lus10014768.g, Lus10014776.g, Lus10014793.g, Lus10014804.g, Lus10014806.g, Lus10014811.g, Lus10014814.g, Lus10014846.g, Lus10014852.g, Lus10014865.g, Lus10014868.g,
Lus10014874.g, Lus10014880.g, Lus10014886.g, Lus10014887.g, Lus10014889.g, Lus10014892.g, Lus10014903.g, Lus10014906.g, Lus10014923.g, Lus10014924.g, Lus10014934.g, Lus10014941.g, Lus10014951.g, Lus10014952.g, Lus10014956.g, Lus10014965.g, Lus10014968.g, Lus10014982.g, Lus10014987.g, Lus10015003.g, Lus10015004.g, Lus10015007.g, Lus10015008.g, Lus10015011.g, Lus10015017.g
